Organism: Macrostomum lignano. Proteins placed by automatic annotation (unreviewed entries).

Sub-pathway: dimethylallyl diphosphate from isopentenyl diphosphate
Step 1 of 1: isopentenyl-diphosphate Delta-isomerase (EC 5.3.3.2). Genes: BOX15_Mlig009961g2 (A0A267EBB1), BOX15_Mlig009961g1 (A0A267ECK8)
  isopentenyl diphosphate = dimethylallyl diphosphate [RHEA:23284]

Pathway: dimethylallyl diphosphate biosynthesis (isoprenoid biosynthesis) in Macrostomum lignano.
